# Metiamide H2 Anti-Histamine Action Pathway (SMP0123167, PW124516)

Organism: Homo sapiens
Category: Metabolite Pathway / Drug Action

## Summary
Metiamide is an histamine H2 receptor antagonist used to treat stomach ulcers and Gastroesophageal Reflux Disease (GERD). After being taken orally, it is absorbed in the GI tract and travels through the blood to get to the stomach epithelium. Ranitidine binds reversibly to the histamine H2 receptor blocking histamine from binding instead. This blocks the downstream Gs cascade which produces cyclic adenosine monophosphate (cAMP) which is an activator for the potassium-hydrogen ATPase pump (H+/K+ ATPase pump). The pump is responsible for secreting hydrogen ions into the stomach lumen increasing the acidity of the stomach environment. By blocking adenylate cyclase signalling pathway from the histamine H2 receptor less hydrogen ions are secreted into the stomach lumen increasing the pH. The less acidic environment doesn't irritate the stomach as much. The H+/K+ ATPase pump can still be activated through gastrin and acetylcholine through the phospholipase C signalling pathway, but blocking the adenylate cyclase pathway helps reduce the acidity.

## Reactions among these elements
1. Adenosine triphosphate => cAMP + Pyrophosphate; catalysed by Guanine nucleotide-binding protein alpha (GNAS), Adenylate Cyclase  (ADCY10)
2. Adenosine triphosphate => cAMP; catalysed by Guanine nucleotide-binding protein alpha (GNAS)
3. Water + Carbon dioxide => Hydrogen carbonate + Hydrogen Ion; catalysed by Carbonic anhydrase 1 (CA1)

## Proteins
Adenylate cyclase type 10 (ADCY10, Q96PN6); Chloride anion exchanger (SLC26A3, P40879); Solute carrier family 12 member 6 (SLC12A6, Q9UHW9); Carbonic anhydrase 1 (CA1, P00915); Histamine H2 receptor (HRH2, P25021); Potassium-transporting ATPase subunit beta (ATP4B, P51164); Potassium-transporting ATPase alpha chain 1 (ATP4A, P20648)

## Genes in the diagram
PRKACA, PRKACB, PRKAR1A, PRKAR1B, PRKAR2B, ATP1B4, GNAS, GNB1, PRKACG, PRKAR2A

## Compounds and other labels in the diagram
Activation; Adenosine triphosphate; Carbon dioxide; Chloride ion; Guanosine diphosphate; Histamine; Hydrochloric acid; Hydrogen; Hydrogen carbonate; Hydrogen Ion; Inhibition; Magnesium; Metiamide; Pentagastrin; Potassium; Protein kinase A; Sodium; Water; Zinc (II) ion

## References
PMID 10564076, PMID 29126136, PMID 31670611, PMID 11423534, PMID 11932268, PMID 12609998, PMID 3104879, PMID 2121614, PMID 15489334, PMID 1656976, PMID 15057823, PMID 2160952